N-acetylmuramate degradation in Acidobacterium capsulatum ATCC 51196

Class: Amino-sugar metabolism. Proteins placed by automatic annotation (unreviewed entries).

Member: N-acetylmuramic acid 6-phosphate etherase (EC 4.2.1.126). Genes: murQ (ACP_1386, C1F5X7), murQ (ACP_0155, C1F8M7)
  N-acetyl-D-muramate 6-phosphate + H2O = N-acetyl-D-glucosamine 6-phosphate + (R)-lactate [RHEA:26410]
